PHAs Metabolism in Marininema mesophilum DSM 45610
Subsystem of EMBL GEMs Marininema mesophilum DSM 45610, a genome-scale metabolic model of Marininema mesophilum DSM 45610. It holds 6 reactions and 1 gene.
The model file names no subsystems; reactions are grouped by the subsystem or pathway that their identifiers have in BiGG, VMH, KEGG or MetaCyc, so a group may be only a fragment of its pathway.

1. 3 Hydroxyacyl ACPCoA Transacylase
   (R)-3-Hydroxydecanoyl-[acyl-carrier protein] + Coenzyme A <=> Acyl carrier protein + (R)-Hydroxydecanoyl-CoA  (cytosol)

2. 3 Hydroxyacyl ACPCoA Transacylase
   (R)-3-Hydroxydodecanoyl-[acyl-carrier protein] + Coenzyme A <=> Acyl carrier protein + (R)-3-Hydroxydodecanoyl-CoA  (cytosol)

3. 3 Hydroxyacyl ACPCoA Transacylase
   (R)-3-Hydroxytetradecanoyl-[acyl-carrier protein] + Coenzyme A <=> Acyl carrier protein + (R)-3-hydroxytetradecanoyl-coa  (cytosol)

4. 3R  3 Hydroxyacyl CoANADP oxidoreductase, EC 1.1.1.36
   3-Oxotetradecanoyl-CoA + H+ + Nicotinamide adenine dinucleotide phosphate - reduced <=> Nicotinamide adenine dinucleotide phosphate + (R)-3-hydroxytetradecanoyl-coa  (cytosol)
   Genes: WP_091740689.1

5. R  Hydroxyacyl CoANADP oxidoreductase
   3-Oxododecanoyl-CoA + H+ + Nicotinamide adenine dinucleotide phosphate - reduced <=> Nicotinamide adenine dinucleotide phosphate + (R)-3-Hydroxydodecanoyl-CoA  (cytosol)
   Genes: WP_091740689.1

6. 3R  3 Hydroxyacyl CoANADP oxidoreductase, EC 1.1.1.36
   3-Oxodecanoyl-CoA + H+ + Nicotinamide adenine dinucleotide phosphate - reduced <=> Nicotinamide adenine dinucleotide phosphate + (R)-Hydroxydecanoyl-CoA  (cytosol)
   Genes: WP_091740689.1